A KEGG organism pathway
Organism: Lathyrus oleraceus (garden pea) (Eukaryotes > Plants > Eudicots > Pea family)
Genes are placed on KEGG's reference pathway by orthology. The organism may not use every step.

Genes
127093434: probable 26S proteasome non-ATPase regulatory subunit 3 [K03033]
127078727: probable 26S proteasome non-ATPase regulatory subunit 3 [K03033]
127103713: probable 26S proteasome non-ATPase regulatory subunit 3 [K03033]
127090738: uncharacterized protein LOC127090738 [K06693]
127108014: 26S proteasome non-ATPase regulatory subunit 12 homolog A-like [K03035]
127091979: 26S proteasome non-ATPase regulatory subunit 11 homolog [K03036]
127085134: 26S proteasome non-ATPase regulatory subunit 11 homolog [K03036]
127074029: 26S proteasome non-ATPase regulatory subunit 6 homolog [K03037]
127093661: 26S proteasome non-ATPase regulatory subunit 6 homolog [K03037]
127082031: 26S proteasome non-ATPase regulatory subunit 6 homolog [K03037]
127129503: 26S proteasome non-ATPase regulatory subunit 6 homolog [K03037]
127136636: 26S proteasome non-ATPase regulatory subunit 6 homolog [K03037]
127118198: 26S proteasome non-ATPase regulatory subunit 7 homolog A [K03038]
127083932: 26S proteasome non-ATPase regulatory subunit 7 homolog A-like [K03038]
127119806: 26S proteasome non-ATPase regulatory subunit 13 homolog B [K03039]
127094858: 26S proteasome non-ATPase regulatory subunit 14 homolog [K03030]
127094860: 26S proteasome non-ATPase regulatory subunit 14 homolog [K03030]
127094861: 26S proteasome non-ATPase regulatory subunit 14 homolog [K03030]
127080323: 26S proteasome non-ATPase regulatory subunit 14 homolog [K03030]
127091172: 26S proteasome non-ATPase regulatory subunit 8 homolog A-like [K03031]
127101620: 26S proteasome non-ATPase regulatory subunit 8 homolog A-like [K03031]
127107191: 26S proteasome non-ATPase regulatory subunit 8 homolog A-like [K03031]
127083610: protein DSS1 HOMOLOG ON CHROMOSOME V-like [K10881]
127120136: 26S proteasome non-ATPase regulatory subunit 4 homolog isoform X1 [K03029]
127074707: 26S proteasome non-ATPase regulatory subunit 4 homolog [K03029]
127101247: 26S proteasome non-ATPase regulatory subunit 2 homolog A [K03028]
127138261: 26S proteasome non-ATPase regulatory subunit 2 homolog A-like isoform X1 [K03028]
127107258: 26S proteasome non-ATPase regulatory subunit 1 homolog A-like [K03032]
127100466: 26S proteasome regulatory subunit RPN13 [K06691]
127076187: 26S proteasome regulatory subunit 7 [K03061]
127095432: 26S proteasome regulatory subunit 4 homolog A-like [K03062]
127125920: 26S proteasome regulatory subunit 4 homolog A [K03062]
127105734: 26S proteasome regulatory subunit 8 homolog A [K03066]
127079459: 26S proteasome regulatory subunit S10B homolog B [K03064]
127083374: 26S proteasome regulatory subunit 10B homolog A-like [K03064]
127085315: 26S proteasome regulatory subunit 6A homolog [K03065]
127075023: 26S proteasome regulatory subunit 6B homolog [K03063]
127084365: 26S proteasome regulatory subunit 6B homolog [K03063]
127084662: proteasome activator subunit 4 [K06699]
127075456: proteasome subunit alpha type-6-like [K02730; EC 3.4.25.1]
127134342: proteasome subunit alpha type-6 [K02730; EC 3.4.25.1]
127130131: proteasome subunit alpha type-2-A [K02726; EC 3.4.25.1]
127120424: proteasome subunit alpha type-4 [K02728; EC 3.4.25.1]
127096586: proteasome subunit alpha type-4-like [K02728; EC 3.4.25.1]
127097536: proteasome subunit alpha type-4-like [K02728; EC 3.4.25.1]
127079342: proteasome subunit alpha type-4-like [K02728; EC 3.4.25.1]
127127402: proteasome subunit alpha type-4-like [K02728; EC 3.4.25.1]
127074711: proteasome subunit alpha type-7 [K02731; EC 3.4.25.1]
127097700: proteasome subunit alpha type-5 [K02729; EC 3.4.25.1]
127096658: proteasome subunit alpha type-1-B-like [K02725; EC 3.4.25.1]
127124903: proteasome subunit alpha type-3 [K02727; EC 3.4.25.1]
127085212: proteasome subunit beta type-6 [K02738; EC 3.4.25.1]
127128028: proteasome subunit beta type-7-B-like [K02739; EC 3.4.25.1]
127128063: proteasome subunit beta type-7-B [K02739; EC 3.4.25.1]
127126507: proteasome subunit beta type-3-A [K02735; EC 3.4.25.1]
127120626: proteasome subunit beta type-2-A-like [K02734; EC 3.4.25.1]
127120927: proteasome subunit beta type-2-B [K02734; EC 3.4.25.1]
127084239: proteasome subunit beta type-5-like [K02737; EC 3.4.25.1]
127086870: proteasome subunit beta type-1 [K02732; EC 3.4.25.1]
127087010: proteasome subunit beta type-4-like isoform X1 [K02736; EC 3.4.25.1]
127115670: proteasome subunit beta type-4-like [K02736; EC 3.4.25.1]
127100766: proteasome subunit beta type-4-like [K02736; EC 3.4.25.1]
127106876: proteasome subunit beta type-4-like [K02736; EC 3.4.25.1]
127127531: probable proteasome inhibitor [K06700]
127112064: cyclin-B1-2-like [K11599]
127100744: cyclin-B1-2-like [K11599]

This pathway is Proteasome - Lathyrus oleraceus (garden pea).
KEGG pathway psat03050
Class: Genetic Information Processing > Folding, sorting and degradation

The proteasome is a protein-destroying apparatus involved in many essential cellular functions, such as regulation of cell cycle, cell differentiation, signal transduction pathways, antigen processing for appropriate immune responses, stress signaling, inflammatory responses, and apoptosis. It is capable of degrading a variety of cellular proteins in a rapid and timely fashion and most substrate proteins are modified by ubiquitin before their degradation by the proteasome. The proteasome is a large protein complex consisting of a proteolytic core called the 20S particle and ancillary factors that regulate its activity in various ways. The most common form is the 26S proteasome containing one 20S core particle and two 19S regulatory particles that enable the proteasome to degrade ubiquitinated proteins by an ATP-dependent mechanism. Another form is the immunoproteasome containing two 11S regulatory particles, PA28 alpha and PA28 beta, which are induced by interferon gamma under the conditions of intensified immune response. Other regulatory particles include PA28 gamma and PA200. Although PA28 gamma also belongs to a family of activators of the 20S proteasome, it is localized within the nucleus and forms a homoheptamer. PA28 gamma has been implicated in the regulation of cell cycle progression and apoptosis. PA200 has been identified as a large nuclear protein that stimulates proteasomal hydrolysis of peptides.
